Organism: Thellungiella parvula
Source: PlantRegMap
Method: promoter motif matches that lie in conserved elements or pass the FunTFBS conservation filter

Targets with a functional binding site (FunTFBS) (220):
Tp1g23230, Tp2g11830, Tp6g29960, Tp1g36480, Tp6g04310, Tp6g34860, Tp1g02990, Tp7g14220, Tp6g17990, Tp6g34990, Tp1g13220, Tp3g10680, Tp7g18490, Tp6g24200, Tp7g11500, Tp2g29450, Tp7g35320, Tp2g27040, Tp5g01250, Tp4g13880, Tp1g09710, Tp2g29500, Tp5g29860, Tp4g13620, Tp4g14920,
Tp2g12930, Tp1g14430, Tp2g12400, Tp3g18830, Tp1g28870, Tp1g29390, Tp1g14240, Tp7g31680, Tp3g14920, Tp6g32300, Tp1g22380, Tp2g25830, Tp3g05910, Tp6g20090, Tp2g17740, Tp1g41480, Tp5g10140, Tp4g02090, Tp5g08380, Tp2g14060, Tp7g22230, Tp6g33270, Tp3g16920, Tp4g27680, Tp3g06000,
Tp5g35980, Tp4g19870, Tp5g11810, Tp6g38220, Tp5g05990, Tp1g23640, Tp4g13150, Tp3g33370, Tp1g09070, Tp1g17820, Tp2g11250, Tp6g36490, Tp6g17500, Tp4g11270, Tp3g14510, Tp7g33770, Tp1g04630, Tp2g18970, Tp5g26500, Tp1g07480, Tp2g21200, Tp1g17830, Tp6g22600, Tp1g28240, Tp6g02820,
Tp5g29140, Tp5g35010, Tp6g19910, Tp6g40490, Tp6g34500, Tp1g38610, Tp3g11900, Tp5g19910, Tp5g09480, Tp6g39450, Tp2g02780, Tp2g04520, Tp6g33350, Tp6g14600, Tp6g23600, Tp5g14050, Tp6g29470, Tp5g11590, Tp3g05990, Tp2g20620, Tp6g18450, Tp3g20460, Tp1g21690, Tp2g14520, Tp2g16520,
Tp3g02140, Tp6g22900, Tp1g16060, Tp4g05560, Tp1g35530, Tp1g07820, Tp3g16020, Tp3g01140, Tp7g32480, Tp4g02790, Tp1g01860, Tp7g35280, Tp5g02340, Tp4g12000, Tp4g19560, Tp1g09540, Tp7g26410, Tp6g28500, Tp6g24420, Tp4g01430, Tp4g20660, Tp5g22090, Tp6g17980, Tp3g11500, Tp6g15240,
Tp6g34350, Tp3g06070, Tp4g28920, Tp7g25960, Tp5g05020, Tp5g28650, Tp7g24820, Tp2g02690, Tp6g28900, Tp5g06750, Tp1g05570, Tp5g06650, Tp5g08510, Tp1g09700, Tp2g12390, Tp7g28860, Tp6g13910, Tp6g25840, Tp5g35080, Tp1g18190, Tp7g01380, Tp2g11900, Tp3g09940, Tp5g25670, Tp7g18010,
Tp4g29050, Tp5g12980, Tp1g28360, Tp5g02960, Tp3g05140, Tp5g25060, Tp4g11710, Tp7g34740, Tp5g35170, Tp2g08590, Tp3g08660, Tp5g22580, Tp6g19900, Tp5g06080, Tp3g08000, Tp6g17520, Tp7g30410, Tp6g22910, Tp3g24630, Tp6g32290, Tp1g35860, Tp5g30760, Tp2g29120, Tp2g04710, Tp3g01770,
Tp5g35610, Tp3g07740, Tp1g28860, Tp6g15590, Tp6g26980, Tp6g12990, Tp6g30970, Tp6g28120, Tp6g38180, Tp7g24020, Tp5g15650, Tp6g32280, Tp6g34400, Tp5g08290, Tp2g21460, Tp7g31730, Tp7g18480, Tp7g29950, Tp3g16620, Tp2g12490, Tp1g40280, Tp5g35090, Tp2g13330, Tp5g24190, Tp3g03290,
Tp6g06300, Tp6g34090, Tp5g34280, Tp4g19940, Tp1g30140, Tp4g20430, Tp7g29030, Tp7g22830, Tp1g07780, Tp3g08990, Tp3g32990, Tp3g10510, Tp6g31350, Tp3g10820, Tp6g13300, Tp1g27580, Tp5g28380, Tp5g01790, Tp1g22060, Tp6g26140

Targets with a motif in a conserved element (697):
Tp1g00020, Tp1g00090, Tp1g00110, Tp1g00160, Tp1g00170, Tp1g00180, Tp1g00360, Tp1g00790, Tp1g01650, Tp1g01660, Tp1g01710, Tp1g01920, Tp1g02460, Tp1g02750, Tp1g02770, Tp1g02850, Tp1g03230, Tp1g03770, Tp1g03810, Tp1g04540, Tp1g04610, Tp1g05010, Tp1g05450, Tp1g05610, Tp1g05620,
Tp1g05830, Tp1g07360, Tp1g07890, Tp1g08320, Tp1g09750, Tp1g10700, Tp1g11130, Tp1g12120, Tp1g12380, Tp1g12390, Tp1g12700, Tp1g13050, Tp1g13360, Tp1g13750, Tp1g14280, Tp1g14290, Tp1g14740, Tp1g14870, Tp1g15490, Tp1g15750, Tp1g16450, Tp1g16660, Tp1g16900, Tp1g17360, Tp1g17870,
Tp1g18280, Tp1g18610, Tp1g18900, Tp1g19030, Tp1g19130, Tp1g19140, Tp1g19260, Tp1g19270, Tp1g21790, Tp1g22030, Tp1g22180, Tp1g22360, Tp1g23080, Tp1g23120, Tp1g23420, Tp1g23430, Tp1g24390, Tp1g24670, Tp1g24780, Tp1g24930, Tp1g25130, Tp1g25270, Tp1g26320, Tp1g26490, Tp1g26980,
Tp1g27080, Tp1g27100, Tp1g27210, Tp1g27680, Tp1g27980, Tp1g28400, Tp1g28510, Tp1g28550, Tp1g28560, Tp1g28770, Tp1g30470, Tp1g33770, Tp1g34120, Tp1g34200, Tp1g34440, Tp1g34510, Tp1g36030, Tp1g37240, Tp1g37790, Tp1g37990, Tp1g38150, Tp1g38760, Tp1g38770, Tp1g39320, Tp1g39900,
Tp1g39920, Tp1g40300, Tp1g40960, Tp1g41460, Tp1g41780, Tp1g41820, Tp1g41840, Tp2g01460, Tp2g03490, Tp2g03500, Tp2g03890, Tp2g04620, Tp2g05090, Tp2g07700, Tp2g08470, Tp2g08480, Tp2g10290, Tp2g10330, Tp2g10970, Tp2g11240, Tp2g11910, Tp2g11980, Tp2g12120, Tp2g12650, Tp2g12680,
Tp2g13400, Tp2g13590, Tp2g13840, Tp2g14010, Tp2g14490, Tp2g15800, Tp2g15870, Tp2g16370, Tp2g16430, Tp2g16770, Tp2g17910, Tp2g18250, Tp2g18840, Tp2g19360, Tp2g19390, Tp2g20630, Tp2g20670, Tp2g20720, Tp2g20820, Tp2g21240, Tp2g22240, Tp2g22330, Tp2g22740, Tp2g22750, Tp2g24180,
Tp2g24270, Tp2g24410, Tp2g24430, Tp2g24830, Tp2g25470, Tp2g26020, Tp2g26040, Tp2g26070, Tp2g26430, Tp2g26710, Tp2g26860, Tp2g27310, Tp2g27480, Tp2g27610, Tp2g27630, Tp2g27800, Tp2g27870, Tp2g28050, Tp2g28190, Tp2g28270, Tp2g28320, Tp2g28510, Tp2g28770, Tp2g29040, Tp2g29150,
Tp2g29780, Tp2g29800, Tp2g30140, Tp2g30370, Tp2g30400, Tp2g30550, Tp2g30590, Tp2g30600, Tp3g00130, Tp3g00180, Tp3g00430, Tp3g00560, Tp3g00700, Tp3g01270, Tp3g01340, Tp3g01460, Tp3g01660, Tp3g01810, Tp3g02070, Tp3g02600, Tp3g02710, Tp3g02720, Tp3g03220, Tp3g03250, Tp3g03620,
Tp3g03710, Tp3g04100, Tp3g04120, Tp3g04140, Tp3g04880, Tp3g04970, Tp3g05000, Tp3g05220, Tp3g05820, Tp3g06110, Tp3g06220, Tp3g06250, Tp3g06370, Tp3g06480, Tp3g06510, Tp3g06690, Tp3g06840, Tp3g07190, Tp3g07250, Tp3g07710, Tp3g07800, Tp3g07960, Tp3g08070, Tp3g08340, Tp3g08760,
Tp3g08810, Tp3g08830, Tp3g08960, Tp3g09180, Tp3g09200, Tp3g09420, Tp3g09700, Tp3g09800, Tp3g09900, Tp3g10020, Tp3g10050, Tp3g10070, Tp3g10150, Tp3g10180, Tp3g10440, Tp3g10610, Tp3g11410, Tp3g11670, Tp3g11700, Tp3g12370, Tp3g12380, Tp3g13460, Tp3g13980, Tp3g14330, Tp3g15210,
Tp3g15510, Tp3g15800, Tp3g16210, Tp3g16230, Tp3g16280, Tp3g16330, Tp3g16430, Tp3g16520, Tp3g16550, Tp3g16730, Tp3g16780, Tp3g16980, Tp3g17170, Tp3g17280, Tp3g17420, Tp3g17560, Tp3g17850, Tp3g17870, Tp3g17880, Tp3g18000, Tp3g18030, Tp3g18060, Tp3g18690, Tp3g19070, Tp3g19320,
Tp3g19410, Tp3g19740, Tp3g20360, Tp3g20680, Tp3g20780, Tp3g20800, Tp3g21170, Tp3g21780, Tp3g22330, Tp3g22710, Tp3g22750, Tp3g22970, Tp3g23320, Tp3g27310, Tp3g27480, Tp3g28220, Tp3g28400, Tp3g28570, Tp3g29240, Tp3g29900, Tp3g30310, Tp3g30410, Tp3g30510, Tp3g31310, Tp3g31380,
Tp3g32240, Tp3g32900, Tp3g33050, Tp3g33060, Tp3g33100, Tp3g33480, Tp4g00110, Tp4g00300, Tp4g00470, Tp4g00780, Tp4g00870, Tp4g00880, Tp4g01040, Tp4g01280, Tp4g01300, Tp4g01400, Tp4g01420, Tp4g01640, Tp4g03070, Tp4g03100, Tp4g03510, Tp4g04310, Tp4g04680, Tp4g05180, Tp4g05980,
Tp4g10000, Tp4g11390, Tp4g13390, Tp4g13680, Tp4g13690, Tp4g13700, Tp4g13840, Tp4g13980, Tp4g14200, Tp4g14790, Tp4g14830, Tp4g14930, Tp4g15890, Tp4g15940, Tp4g15950, Tp4g16250, Tp4g17340, Tp4g17910, Tp4g18200, Tp4g18450, Tp4g19170, Tp4g19380, Tp4g19480, Tp4g19590, Tp4g20000,
Tp4g20300, Tp4g20840, Tp4g21020, Tp4g21150, Tp4g21270, Tp4g21330, Tp4g21490, Tp4g21640, Tp4g21830, Tp4g22080, Tp4g22090, Tp4g22100, Tp4g22250, Tp4g22300, Tp4g22650, Tp4g22740, Tp4g23090, Tp4g23100, Tp4g23460, Tp4g23710, Tp4g23920, Tp4g24890, Tp4g25250, Tp4g25460, Tp4g25470,
Tp4g26070, Tp4g26490, Tp4g26680, Tp4g26820, Tp4g27350, Tp4g27550, Tp4g27820, Tp4g27880, Tp4g27890, Tp4g28300, Tp4g28960, Tp4g29330, Tp4g29840, Tp5g00030, Tp5g00360, Tp5g00420, Tp5g00460, Tp5g00630, Tp5g01310, Tp5g01570, Tp5g01930, Tp5g02220, Tp5g03060, Tp5g03690, Tp5g03730,
Tp5g04740, Tp5g04830, Tp5g05270, Tp5g05800, Tp5g06100, Tp5g06990, Tp5g07040, Tp5g07210, Tp5g07550, Tp5g07730, Tp5g07800, Tp5g08400, Tp5g08470, Tp5g08530, Tp5g09080, Tp5g09300, Tp5g09320, Tp5g10000, Tp5g11320, Tp5g12450, Tp5g12670, Tp5g12710, Tp5g12890, Tp5g12900, Tp5g13150,
Tp5g13170, Tp5g13290, Tp5g13430, Tp5g13520, Tp5g14120, Tp5g14300, Tp5g14420, Tp5g14460, Tp5g14490, Tp5g14550, Tp5g14720, Tp5g14780, Tp5g15750, Tp5g15770, Tp5g15960, Tp5g16180, Tp5g17110, Tp5g17130, Tp5g17760, Tp5g22100, Tp5g22170, Tp5g23670, Tp5g23850, Tp5g24110, Tp5g24170,
Tp5g25200, Tp5g25260, Tp5g25780, Tp5g26150, Tp5g26310, Tp5g26380, Tp5g26480, Tp5g26660, Tp5g26710, Tp5g26790, Tp5g26970, Tp5g27060, Tp5g27150, Tp5g27160, Tp5g28020, Tp5g28210, Tp5g28490, Tp5g28750, Tp5g29010, Tp5g29040, Tp5g29260, Tp5g29450, Tp5g29490, Tp5g29550, Tp5g29600,
Tp5g29890, Tp5g29990, Tp5g30360, Tp5g30370, Tp5g32240, Tp5g32250, Tp5g32640, Tp5g33060, Tp5g33090, Tp5g33270, Tp5g33720, Tp5g33760, Tp5g34250, Tp5g34500, Tp5g34590, Tp5g34750, Tp5g34910, Tp5g35220, Tp5g35530, Tp5g35840, Tp5g35950, Tp5g36040, Tp6g00300, Tp6g00560, Tp6g00740,
Tp6g01540, Tp6g01880, Tp6g02290, Tp6g02400, Tp6g02670, Tp6g03020, Tp6g03110, Tp6g03160, Tp6g03350, Tp6g03670, Tp6g03680, Tp6g03920, Tp6g04140, Tp6g05660, Tp6g07380, Tp6g07560, Tp6g08030, Tp6g08390, Tp6g08400, Tp6g08470, Tp6g08980, Tp6g10940, Tp6g12400, Tp6g12970, Tp6g13310,
Tp6g13730, Tp6g15120, Tp6g15140, Tp6g15460, Tp6g15780, Tp6g16000, Tp6g16190, Tp6g16390, Tp6g16870, Tp6g17050, Tp6g17150, Tp6g18520, Tp6g18820, Tp6g18910, Tp6g19020, Tp6g19290, Tp6g19570, Tp6g19710, Tp6g20170, Tp6g20270, Tp6g20690, Tp6g21960, Tp6g22340, Tp6g22370, Tp6g22580,
Tp6g22800, Tp6g23260, Tp6g23270, Tp6g23360, Tp6g23520, Tp6g23760, Tp6g25040, Tp6g25120, Tp6g25330, Tp6g25360, Tp6g25750, Tp6g25780, Tp6g25800, Tp6g26120, Tp6g26560, Tp6g26600, Tp6g26840, Tp6g27270, Tp6g27370, Tp6g27470, Tp6g27850, Tp6g27940, Tp6g28650, Tp6g28850, Tp6g29230,
Tp6g29510, Tp6g30170, Tp6g30260, Tp6g30460, Tp6g31040, Tp6g31270, Tp6g31440, Tp6g31750, Tp6g31760, Tp6g32590, Tp6g33390, Tp6g33980, Tp6g34540, Tp6g35720, Tp6g35760, Tp6g36060, Tp6g36400, Tp6g36500, Tp6g36670, Tp6g36920, Tp6g37050, Tp6g37210, Tp6g37230, Tp6g37260, Tp6g37320,
Tp6g37340, Tp6g38020, Tp6g38100, Tp6g38110, Tp6g38190, Tp6g38810, Tp6g38950, Tp6g38960, Tp6g39170, Tp6g39720, Tp6g40460, Tp6g40800, Tp6g41030, Tp6g41090, Tp7g00080, Tp7g00120, Tp7g00460, Tp7g03070, Tp7g03540, Tp7g04090, Tp7g04360, Tp7g04430, Tp7g07410, Tp7g07700, Tp7g10090,
Tp7g12110, Tp7g12200, Tp7g13990, Tp7g14200, Tp7g14330, Tp7g14360, Tp7g15550, Tp7g15630, Tp7g16100, Tp7g16750, Tp7g17880, Tp7g17890, Tp7g17900, Tp7g18180, Tp7g18600, Tp7g19590, Tp7g19880, Tp7g19940, Tp7g19990, Tp7g20890, Tp7g22140, Tp7g22220, Tp7g23130, Tp7g23580, Tp7g23630,
Tp7g23660, Tp7g23720, Tp7g23750, Tp7g24230, Tp7g24700, Tp7g24850, Tp7g24870, Tp7g25060, Tp7g25970, Tp7g27250, Tp7g27630, Tp7g27640, Tp7g28180, Tp7g28270, Tp7g28720, Tp7g29210, Tp7g30020, Tp7g30270, Tp7g31070, Tp7g31240, Tp7g31350, Tp7g31630, Tp7g31970, Tp7g32040, Tp7g32200,
Tp7g32650, Tp7g32660, Tp7g33050, Tp7g33230, Tp7g33480, Tp7g34320, Tp7g34900, Tp7g35120, Tp7g35430, Tp7g35470, Tp7g35510, Tp7g35550, Tp7g35870, Tp7g35880, Tp7g36160, Tp7g36560, Tp7g36700, Tp7g36880, Tp7g37130, Tp7g37220, Tp7g37450, Tp7g37640

Regulon: Tp1g37460 targets
